Organism: Deinococcus arcticus. Proteins placed by automatic annotation (unreviewed entries).

Sub-pathway: 2-amino-4-hydroxy-6-hydroxymethyl-7,8-dihydropteridine diphosphate from 7,8-dihydroneopterin triphosphate
Step 3 of 4: dihydroneopterin aldolase (EC 4.1.2.25). Genes: folB (C8263_08400, A0A2T3W967)
  7,8-dihydroneopterin = 6-hydroxymethyl-7,8-dihydropterin + glycolaldehyde [RHEA:10540]

Sub-pathway: 5,6,7,8-tetrahydrofolate from 7,8-dihydrofolate
Step 1 of 1: dihydrofolate reductase (EC 1.5.1.3). Genes: C8263_11890 (A0A2T3W6X9)
  (6S)-5,6,7,8-tetrahydrofolate + NADP(+) = 7,8-dihydrofolate + NADPH + H(+) [RHEA:15009]

Not placed at a step:
Other members. Genes: folK (C8263_08395, A0A2T3W9G6)

Pathway: tetrahydrofolate biosynthesis (cofactor biosynthesis) in Deinococcus arcticus.
